ATHB-15 targets
Arabidopsis thaliana, PlantRegMap

Transcription factor gene: AT1G52150
Family: HD-ZIP
Product: Homeobox-leucine zipper family protein / lipid-binding START domain-containing protein
Method: promoter motif matches that lie in conserved elements or pass the FunTFBS conservation filter

Targets with a functional binding site (FunTFBS) (7):
AT1G24130 AT2G17940 IBS1 ICK6 KEA1 SKIP2 UMAMIT41

Targets with a motif in a conserved element (98):
AT5G22100, MIR166e, AT5G53486, AT5G62360, AT3G28600, AT5G58000, AT2G39710, AT3G47675, AT3G61898, AT2G44760, BAM3, PSAN, AGP24, NAC105, PUP6, AT5G55570, AT5G59305, AT2G40802, AT1G16640, AT3G13980, AT3G57780, AT5G03310, AT3G48185, AT3G57950, ZPR1,
PGM3, PGL1, AT5G15254, ALE2, AT3G07870, PWD, AT1G63790, GH9C1, HCF152, AT3G07425, AT5G23170, OXP1, AT1G74453, AAE16, WIP3, GLU2, AT5G11770, ZPR2, EMB2083, PABN1, AT1G74456, JP630, AT1G66880, AT3G09975, PPD6,
AT1G62760, AT5G03050, PIRL7, AT2G37660, AT1G54400, AT4G31040, AT5G61605, AT5G12300, AT2G47540, AGP25, AT2G20270, CKX3, AT5G51670, AT1G29420, AT3G48208, AT4G15563, AT2G25790, PUM8, ATCG00200, PRN, AT1G06120, EDA39, AT4G31470, AT1G76800, AT1G49975,
AT1G76460, CDC27a, SPP1, AT3G10113, AT1G24420, AT3G50990, P5CS1, CYCD3;2, SOT16, AT1G56000, AT4G28310, AT2G16300, CIPK12, AT4G33490, ABCB24, ROPGEF1, AT5G20670, AT1G31319, AT1G18740, AT1G14780, FZR3, TBL43, AT4G28550
